C3h15orf62
Organism: Rattus norvegicus (translated from human by orthology)
Evidence: text mining, prediction, high-throughput screens or automatic expansion of pathway diagrams; not curated as such by hand
Identifier: A0A8I6A1S9

Text-mined or predicted regulation:
Transcription factors without a cited paper, each regulates transcription of C3h15orf62: Tfap2a, Tfap2c [ENCODE-proximal]